UMP biosynthesis via salvage pathway in Lacticaseibacillus camelliae DSM 22697 = JCM 13995

Class: Pyrimidine metabolism. Proteins placed by automatic annotation (unreviewed entries).

Sub-pathway: UMP from uracil
Step 1 of 1: uracil phosphoribosyltransferase (EC 2.4.2.9). Genes: upp (FC75_GL001019, A0A0R2F9T7)
  UMP + diphosphate = 5-phospho-alpha-D-ribose 1-diphosphate + uracil [RHEA:13017]

Sub-pathway: UMP from uridine
Step 1 of 1: uridine/cytidine kinase (EC 2.7.1.48). Genes: udk (FC75_GL001188, A0A0R2F8Z0)
  uridine + ATP = UMP + ADP + H(+) [RHEA:16825]
  cytidine + ATP = CMP + ADP + H(+) [RHEA:24674]
